Organism: Anseranas semipalmata. Proteins placed by automatic annotation (unreviewed entries).

Other members. Genes: Cyp7a1 (ANSSEM_R09455, A0A7K9V3S8)

Pathway: bile acid biosynthesis (lipid metabolism) in Anseranas semipalmata.
